Traes_6AL_A93C6F2FC targets (part 2 of 2)
Triticum aestivum, PlantRegMap

Genes with the motif in their promoter, continued:
Traes_3AS_4A308DDAA, Traes_3AS_4F430404B, Traes_3AS_51DCC3AC0, Traes_3AS_573E8AF74, Traes_3AS_5971130B5, Traes_3AS_76A815719, Traes_3AS_77CBFA352, Traes_3AS_A466B9ECC, Traes_3AS_AA15BE055, Traes_3AS_ABF6FCBC8, Traes_3AS_B16776F66, Traes_3AS_B3729DDF2, Traes_3AS_B4247C855, Traes_3AS_BB8C58BB0, Traes_3AS_D08B80F49, Traes_3AS_D66C16D3C, Traes_3AS_D70717386, Traes_3AS_DD21AD44C, Traes_3AS_E6C20ED9C, Traes_3AS_E8F7CBED7, Traes_3AS_EE440057B, Traes_3AS_F0657CDE7, Traes_3AS_F0EAD2C11, Traes_3B_10713063A, Traes_3B_1191E0824,
Traes_3B_19E47A9BE, Traes_3B_1DF60D14E, Traes_3B_2857E5C6E, Traes_3B_2857E5C6E1, Traes_3B_3B6A8DEEF, Traes_3B_708EB7D76, Traes_3B_A3697F15A, Traes_3B_AACA397F7, Traes_3B_D77311B3F, Traes_3B_E1131EA03, Traes_3DL_03516502B, Traes_3DL_0C4012728, Traes_3DL_3F38A341F, Traes_3DL_421F6D2AB, Traes_3DL_4C3D2CB7E, Traes_3DL_579EB20AF, Traes_3DL_614A8E49F, Traes_3DL_9D99D436E, Traes_3DL_A9A607A62, Traes_3DL_B1A834FE0, Traes_3DL_C216514F8, Traes_3DL_CB7760E7B, Traes_3DL_DA04B5E16, Traes_3DL_DD1062015, Traes_3DL_DEFE2B70C,
Traes_3DL_DF48B3591, Traes_3DL_E115C9DD3, Traes_3DL_ED4F942B4, Traes_3DL_F117C2D8C, Traes_3DL_FAF266424, Traes_3DL_FC3421573, Traes_3DS_00A49D2B7, Traes_3DS_024168739, Traes_3DS_0AD625553, Traes_3DS_1380AEC91, Traes_3DS_2A7A902AC, Traes_3DS_34A6FE309, Traes_3DS_37AFAA072, Traes_3DS_38E2974DE, Traes_3DS_3AE11112B, Traes_3DS_3DFB29905, Traes_3DS_45F59D037, Traes_3DS_4A400A0A2, Traes_3DS_521DEDF44, Traes_3DS_5A3EE1394, Traes_3DS_635A4DE04, Traes_3DS_72053BA19, Traes_3DS_78DA60ED4, Traes_3DS_8F5980793, Traes_3DS_94B0E5238,
Traes_3DS_9B89BAD5A, Traes_3DS_B5A45F0BD, Traes_3DS_C73C3A20C, Traes_3DS_D1031AFC6, Traes_3DS_D2A54EE71, Traes_3DS_D9800D82F, Traes_3DS_DACF29EA6, Traes_3DS_DEE36BCD2, Traes_3DS_E1BF0B967, Traes_3DS_EBBE6E76C, Traes_3DS_F49D75352, Traes_4AL_011B0645D, Traes_4AL_057F5D2E9, Traes_4AL_1983DA267, Traes_4AL_1B7015F7C, Traes_4AL_1CA75B177, Traes_4AL_272CFF824, Traes_4AL_2C949D942, Traes_4AL_2DC5770BF, Traes_4AL_2FD3776B5, Traes_4AL_43FA7912B, Traes_4AL_495BDF779, Traes_4AL_4EBA3F323, Traes_4AL_539A61FCB, Traes_4AL_573E93FCC,
Traes_4AL_58F89633A, Traes_4AL_5B60F792D, Traes_4AL_61577E8B6, Traes_4AL_63621099F, Traes_4AL_63D1BF921, Traes_4AL_6564AE92F, Traes_4AL_8D42B1054, Traes_4AL_8F0290B9D, Traes_4AL_9FAA855E7, Traes_4AL_A7E5F01FE, Traes_4AL_A8188635C, Traes_4AL_AF1D10B40, Traes_4AL_B1C5BD269, Traes_4AL_B97ABBF12, Traes_4AL_C6DDF9820, Traes_4AL_CAA85DA5F, Traes_4AL_D0A575832, Traes_4AL_DAFF3161B, Traes_4AL_DED61AE35, Traes_4AL_E1E33D866, Traes_4AL_E9B779879, Traes_4AL_E9E72DEE2, Traes_4AL_F5E83F7BA, Traes_4AL_F6A292ACF, Traes_4AL_F900D312C,
Traes_4AS_1EEC3AC50, Traes_4AS_28DA71FF6, Traes_4AS_3C32B4B06, Traes_4AS_48684D448, Traes_4AS_4C193E9D9, Traes_4AS_78CFEFB64, Traes_4AS_79E40543F, Traes_4AS_8290F548F, Traes_4AS_8B0F46382, Traes_4AS_8F8B908D3, Traes_4AS_910FE216D1, Traes_4AS_B0146D3AE, Traes_4AS_B44FA7BE2, Traes_4AS_B9CD186CE, Traes_4AS_BE9625780, Traes_4AS_C2B77F64F, Traes_4AS_CDEB9D532, Traes_4AS_D30C2EF68, Traes_4AS_D45DE38D0, Traes_4AS_D5B28BAD0, Traes_4AS_E37A0792D, Traes_4AS_E4D61C2E6, Traes_4BL_011308A76, Traes_4BL_072F95CE6, Traes_4BL_081108B7A,
Traes_4BL_09F303BBB, Traes_4BL_0D296D74A, Traes_4BL_1510802DD, Traes_4BL_1E28F36CC, Traes_4BL_1F8C28870, Traes_4BL_30DAAFF6A, Traes_4BL_32094DFAB, Traes_4BL_34D53C30B, Traes_4BL_3B5246565, Traes_4BL_4001B2F29, Traes_4BL_430501C10, Traes_4BL_4DB9F4DFF, Traes_4BL_4E4466B13, Traes_4BL_5664064B6, Traes_4BL_5F08C2BBF, Traes_4BL_6B601836D, Traes_4BL_75E9A2812, Traes_4BL_84AF7ABD3, Traes_4BL_87898EF49, Traes_4BL_8D52C046B, Traes_4BL_8D705AD7D, Traes_4BL_AA2A90D2F, Traes_4BL_AA84A8CE0, Traes_4BL_B075EFE84, Traes_4BL_BB500A981,
Traes_4BL_C3F41C738, Traes_4BL_D19390F6D, Traes_4BL_D81E60FE4, Traes_4BL_E0CD12EEF, Traes_4BL_E3F18AE5F, Traes_4BL_EFFA96D15, Traes_4BL_F68753702, Traes_4BL_FD062DC88, Traes_4BL_FFD39699C, Traes_4BS_067D197F2, Traes_4BS_0BDB0D05C, Traes_4BS_0E2CEEF03, Traes_4BS_13963DD3D, Traes_4BS_32094DFAB, Traes_4BS_3C044B05F, Traes_4BS_3E49ED228, Traes_4BS_432F58157, Traes_4BS_5EC01BC81, Traes_4BS_74A9C6245, Traes_4BS_8717122ED, Traes_4BS_87A9FE560, Traes_4BS_90B7D3855, Traes_4BS_9B7EED6CC, Traes_4BS_9F5613FBB, Traes_4BS_A64DC0FAD,
Traes_4BS_AA2A90D2F, Traes_4BS_AF1D10B40, Traes_4BS_B5419CFA8, Traes_4BS_B65D6CC31, Traes_4BS_BEA5D8E6E, Traes_4BS_C1B2A47C3, Traes_4BS_C1B2A47C31, Traes_4BS_D210D5E07, Traes_4BS_D325D8F34, Traes_4BS_D9C942644, Traes_4BS_DB47471FB, Traes_4BS_DCA6E2BE0, Traes_4BS_E01AAE6DE, Traes_4BS_E58A215D1, Traes_4BS_FC1DB7643, Traes_4BS_FE55994BB, Traes_4BS_FFF12BA9E, Traes_4DL_03064C0FF, Traes_4DL_0911FA5C6, Traes_4DL_13E9873D0, Traes_4DL_2643977E6, Traes_4DL_2FB4B910F, Traes_4DL_42EA23191, Traes_4DL_46C17FA89, Traes_4DL_4CEB3B04C,
Traes_4DL_4F2B74143, Traes_4DL_5633C0561, Traes_4DL_66BE3C639, Traes_4DL_694F55429, Traes_4DL_6E3AAF9E2, Traes_4DL_6EACF82AE, Traes_4DL_6F717C706, Traes_4DL_711072313, Traes_4DL_78052B65C, Traes_4DL_8EA116D9E, Traes_4DL_9023F3504, Traes_4DL_9A22B9B6D, Traes_4DL_9DAC1323B, Traes_4DL_CE03C3CD2, Traes_4DL_E979E4219, Traes_4DL_EBBEB6B12, Traes_4DL_ED33A8070, Traes_4DL_EE41726EA, Traes_4DL_EF0269A82, Traes_4DL_F8CEC5A40, Traes_4DL_F90FF82EA, Traes_4DL_FB86211A2, Traes_4DL_FB8B5AAEB, Traes_4DL_FFFB7CE7F, Traes_4DS_10DE4ADAE,
Traes_4DS_1E7D4F2CB, Traes_4DS_4CF7C00FE, Traes_4DS_56FBA9FD6, Traes_4DS_62AC02738, Traes_4DS_656B93262, Traes_4DS_707D00778, Traes_4DS_8E712C446, Traes_4DS_90293F30B, Traes_4DS_92795CFC91, Traes_4DS_9F67A5263, Traes_4DS_A0186B942, Traes_4DS_A4C6E51AC, Traes_4DS_A7188EE64, Traes_4DS_AD9285C66, Traes_4DS_B1A4FC5AD, Traes_4DS_B64CF5468, Traes_4DS_BC8AD7024, Traes_4DS_BC8AD70242, Traes_4DS_C917B7464, Traes_4DS_F16139A9C, Traes_4DS_F2B0880C2, Traes_5AL_1F53B0867, Traes_5AL_263A7209C, Traes_5AL_30AECA9C9, Traes_5AL_39DAD4917,
Traes_5AL_3AF3E7C87, Traes_5AL_3D0BC525D, Traes_5AL_3EA4AAC23, Traes_5AL_40E852E9E, Traes_5AL_43858CA81, Traes_5AL_477A14FEE, Traes_5AL_53EEC035B, Traes_5AL_55A4661F4, Traes_5AL_566EC9CB8, Traes_5AL_5CC3E90EE, Traes_5AL_725EFA994, Traes_5AL_8A84844D9, Traes_5AL_92DEAA86D, Traes_5AL_A7AAF9FAF, Traes_5AL_CEB2028D4, Traes_5AL_DCDA7771F, Traes_5AL_E37847625, Traes_5AL_E378476251, Traes_5AL_E6FC679D2, Traes_5AL_E98F2B616, Traes_5AL_EAEA6AFDB, Traes_5AL_EB683A676, Traes_5AL_ED21C722B, Traes_5AL_EDF2DD187, Traes_5AL_EE440057B,
Traes_5AL_F81165918, Traes_5AS_0959864F4, Traes_5AS_2646F5EEE, Traes_5AS_2BCB45FE5, Traes_5AS_32F24C260, Traes_5AS_5635A7123, Traes_5AS_61A0D9DD6, Traes_5AS_68B314EEC, Traes_5AS_68B314EEC1, Traes_5AS_68B314EEC2, Traes_5AS_68B314EEC3, Traes_5AS_72FF67956, Traes_5AS_9C4E6CE77, Traes_5AS_AF1D10B40, Traes_5AS_B03D4CD04, Traes_5AS_E5EF8BB57, Traes_5AS_E73817521, Traes_5BL_035F15D8B, Traes_5BL_040592D59, Traes_5BL_05819E27A, Traes_5BL_096B0BDA8, Traes_5BL_0CD2D0CDB, Traes_5BL_0E7366279, Traes_5BL_1CD427BFB, Traes_5BL_1D2A919F5,
Traes_5BL_22075E609, Traes_5BL_2226B7CED, Traes_5BL_23AC21FE2, Traes_5BL_24DE8B07C, Traes_5BL_285E9627E, Traes_5BL_301BE6FAC, Traes_5BL_31150CF35, Traes_5BL_32623ABA7, Traes_5BL_371A6B49F, Traes_5BL_384307F0A, Traes_5BL_3A89661FE, Traes_5BL_3B3D8AFB0, Traes_5BL_4BD4F3E6E, Traes_5BL_4BFE76791, Traes_5BL_4D65B66E2, Traes_5BL_4DB88EB25, Traes_5BL_53780FADE, Traes_5BL_56E52A2FC, Traes_5BL_5C3F1F42E, Traes_5BL_5CC06A447, Traes_5BL_5E7DA45B9, Traes_5BL_630A8A142, Traes_5BL_6399B3D5B, Traes_5BL_7575A8789, Traes_5BL_757649360,
Traes_5BL_757687E8A, Traes_5BL_7E69810D5, Traes_5BL_82626DD6E, Traes_5BL_86A6A1185, Traes_5BL_879BE91E41, Traes_5BL_87CFD581E, Traes_5BL_8B491EFF2, Traes_5BL_8B6FE75D7, Traes_5BL_8E7BB7D361, Traes_5BL_92159B5D4, Traes_5BL_9C75B8022, Traes_5BL_A200E7421, Traes_5BL_A4DF3C30D, Traes_5BL_A9AF21786, Traes_5BL_A9E0E0564, Traes_5BL_AF9E1AF2F, Traes_5BL_B0AED8BFA, Traes_5BL_B1B876BCF, Traes_5BL_B4E4DBF4A, Traes_5BL_B83D60215, Traes_5BL_BE27D9956, Traes_5BL_BF03AAD72, Traes_5BL_C14CECDAC, Traes_5BL_C2F35ACFA, Traes_5BL_C6ED1811F,
Traes_5BL_CE4B4C624, Traes_5BL_CE4B7B947, Traes_5BL_D38C81E4C, Traes_5BL_DB6E9FDB9, Traes_5BL_DD6A856A7, Traes_5BL_E17023FD1, Traes_5BL_E38EF34AC, Traes_5BL_E773051C8, Traes_5BL_E9A0FB4CC, Traes_5BL_EA7F0D14E, Traes_5BL_EE440057B, Traes_5BL_EF4C578F2, Traes_5BL_F43040A97, Traes_5BL_F4886BCFD, Traes_5BL_F5A2E009E, Traes_5BL_F61772C99, Traes_5BL_F977DE803, Traes_5BS_1B7F34696, Traes_5BS_27231019A, Traes_5BS_285F47541, Traes_5BS_33E88D301, Traes_5BS_502C9C537, Traes_5BS_516ED77FA, Traes_5BS_5453D6DBD, Traes_5BS_5775CC444,
Traes_5BS_5B2E99702, Traes_5BS_5C3BA5328, Traes_5BS_5DA6D7379, Traes_5BS_7BDE28375, Traes_5BS_86C2B517A, Traes_5BS_8939F7BF0, Traes_5BS_963BC6D851, Traes_5BS_9FE1E88B8, Traes_5BS_B617B3E54, Traes_5BS_BCC406654, Traes_5BS_C2ECA1414, Traes_5BS_D9EB27D7C, Traes_5BS_E1F362C0C, Traes_5BS_E71DA05B9, Traes_5BS_EE440057B, Traes_5BS_F1D4B7463, Traes_5BS_F1D5DF2F2, Traes_5BS_F9D2C42AB, Traes_5BS_FA4FB4023, Traes_5BS_FF3BC8052, Traes_5DL_003866981, Traes_5DL_05CC237D9, Traes_5DL_0DD5BCE63, Traes_5DL_0E023B88F, Traes_5DL_0E0BB5E8A,
Traes_5DL_0FDE3E580, Traes_5DL_0FE07B4F4, Traes_5DL_146510FC6, Traes_5DL_1522B03F7, Traes_5DL_17F871CEA, Traes_5DL_1C22B645E, Traes_5DL_207138DDB, Traes_5DL_21090CF5B, Traes_5DL_24C27A986, Traes_5DL_25EEE2260, Traes_5DL_27372150C, Traes_5DL_3208D809A, Traes_5DL_34500E36F, Traes_5DL_34CCC8525, Traes_5DL_354B64946, Traes_5DL_373235F5A, Traes_5DL_3DA8E1B72, Traes_5DL_41D260903, Traes_5DL_42505571D, Traes_5DL_432CC0CB0, Traes_5DL_54583EFD1, Traes_5DL_5737EA69F, Traes_5DL_584FFBACE, Traes_5DL_595243DCB, Traes_5DL_6204DF8E2,
Traes_5DL_6A730A96A, Traes_5DL_6C625992B, Traes_5DL_6F35734C4, Traes_5DL_74C0145C4, Traes_5DL_7AA7E1A49, Traes_5DL_7FCDB59F2, Traes_5DL_8604EE0E3, Traes_5DL_8C2FD2CDD, Traes_5DL_91AE6CA271, Traes_5DL_931B583F0, Traes_5DL_9824E97A8, Traes_5DL_9D713AD9C, Traes_5DL_9E57D5944, Traes_5DL_A1C812594, Traes_5DL_A2F035707, Traes_5DL_A5F4747CA, Traes_5DL_ABB313AE8, Traes_5DL_ACA9E9BD8, Traes_5DL_ACFBF1F42, Traes_5DL_AF1D10B40, Traes_5DL_AF6DDC857, Traes_5DL_B14EBEE37, Traes_5DL_B6AA2E24E, Traes_5DL_BAC2938B3, Traes_5DL_BB2DEEC83,
Traes_5DL_C18438201, Traes_5DL_D34420AE3, Traes_5DL_D75A4AB54, Traes_5DL_DC311D66A, Traes_5DL_E12C501B4, Traes_5DL_E6291CDD9, Traes_5DL_ECC866A4B, Traes_5DL_ECC866A4B1, Traes_5DL_EE440057B, Traes_5DL_F1E9188F2, Traes_5DL_F586C8ABD, Traes_5DL_F6C0F4E7B, Traes_5DS_03055819D, Traes_5DS_27E31FD8A, Traes_5DS_3B6FC9174, Traes_5DS_44A8E7C76, Traes_5DS_4C00D348F, Traes_5DS_567F56310, Traes_5DS_620A46565, Traes_5DS_643ED07F6, Traes_5DS_7933E8BD7, Traes_5DS_7BAC23027, Traes_5DS_8471D9E4E, Traes_5DS_888586353, Traes_5DS_8C4EC71C0,
Traes_5DS_8E2AF4F8B, Traes_5DS_9277AC663, Traes_5DS_947703B41, Traes_5DS_96DBF643D, Traes_5DS_9AC3019A3, Traes_5DS_9EEF8E9F9, Traes_5DS_C48D223DC, Traes_5DS_CF4B48904, Traes_5DS_D1BE8115F, Traes_5DS_E5971A8AB, Traes_5DS_EE440057B, Traes_5DS_F4C284210, Traes_5DS_F4C2842101, Traes_5DS_F6BB85410, Traes_6AL_01D5C5F02, Traes_6AL_147B277AB, Traes_6AL_1798313E2, Traes_6AL_1C1EF12E9, Traes_6AL_1DB4C1ABA, Traes_6AL_28BDFC98C, Traes_6AL_2C6471F13, Traes_6AL_42AEB5299, Traes_6AL_50EAEB73C, Traes_6AL_54966DD98, Traes_6AL_61AFCF7B0,
Traes_6AL_64BAE3CE7, Traes_6AL_746FA1E5E, Traes_6AL_754FA397B, Traes_6AL_7FA33408C, Traes_6AL_89BBAB9FF, Traes_6AL_8E3293C90, Traes_6AL_920563984, Traes_6AL_9A1102477, Traes_6AL_A31E20493, Traes_6AL_A93C6F2FC, Traes_6AL_B47DA40B61, Traes_6AL_CACE71FF7, Traes_6AL_CD98CBF34, Traes_6AL_D153AC732, Traes_6AL_D76E4743E, Traes_6AL_DE05BBB20, Traes_6AL_E2CC7BB46, Traes_6AL_E3156720B, Traes_6AL_EE440057B, Traes_6AL_EF0BCD705, Traes_6AL_FDB234090, Traes_6AS_0520AAF4F, Traes_6AS_101337AE9, Traes_6AS_38C491601, Traes_6AS_3D4A54CC2,
Traes_6AS_447C71E5B, Traes_6AS_47F4AF32D, Traes_6AS_483CA129D, Traes_6AS_54A2DE67D, Traes_6AS_5EF608B8E, Traes_6AS_61778A4EB, Traes_6AS_652C21F64, Traes_6AS_71AD4C948, Traes_6AS_738B1448E, Traes_6AS_78353A44F, Traes_6AS_79F1082E8, Traes_6AS_8119B6846, Traes_6AS_8225741A6, Traes_6AS_8DF9B5463, Traes_6AS_94B61ADF8, Traes_6AS_A30E75FD3, Traes_6AS_A42E71A00, Traes_6AS_A8CDC1163, Traes_6AS_AF0D795CF, Traes_6AS_AF1D10B40, Traes_6AS_C810294B0, Traes_6AS_DB8D160AC, Traes_6AS_DC8630FF3, Traes_6AS_DF62639A7, Traes_6AS_E4717B7EC,
Traes_6AS_E60079B52, Traes_6AS_EE440057B, Traes_6AS_EF10B7580, Traes_6AS_EFA364140, Traes_6AS_FF2E0D05B, Traes_6BL_04C9DC567, Traes_6BL_0C6FBF587, Traes_6BL_2628A5E35, Traes_6BL_27A5E0FD7, Traes_6BL_2800857DE, Traes_6BL_340C2A897, Traes_6BL_5752477D4, Traes_6BL_64C083018, Traes_6BL_65890AF48, Traes_6BL_75B0276B5, Traes_6BL_8230A57B1, Traes_6BL_89CD6BD3C, Traes_6BL_9595149EA, Traes_6BL_99E9E45C0, Traes_6BL_9AB5B8B52, Traes_6BL_9BF9471341, Traes_6BL_9CFA54D4A, Traes_6BL_B095FC217, Traes_6BL_B31B1C1BF, Traes_6BL_B66D07D87,
Traes_6BL_C48F853F8, Traes_6BL_D1672C1EF, Traes_6BL_D4D9732C8, Traes_6BL_D68710514, Traes_6BL_DF0BE6372, Traes_6BL_E1ACF4A90, Traes_6BL_EE440057B, Traes_6BL_F5F82174B, Traes_6BL_F9C5225EC, Traes_6BL_FF8F39699, Traes_6BS_004FBB43E, Traes_6BS_0207E6947, Traes_6BS_072CDDB60, Traes_6BS_1FA5BD206, Traes_6BS_2192FD5B3, Traes_6BS_21ED7AD44, Traes_6BS_2AC1BC85E, Traes_6BS_31A689F66, Traes_6BS_4235AFA5D, Traes_6BS_46641470F, Traes_6BS_4E6E57FEB, Traes_6BS_5A5542BCC, Traes_6BS_63501534A, Traes_6BS_69C33B7B0, Traes_6BS_78FE25CD9,
Traes_6BS_89E8D55D0, Traes_6BS_8B1A5A468, Traes_6BS_8E2A127CE, Traes_6BS_8FD706381, Traes_6BS_9C9F0018E, Traes_6BS_A1E9A2BC9, Traes_6BS_E1EE5FA4A1, Traes_6BS_EE440057B, Traes_6BS_F0D0B2F85, Traes_6DL_0A1503D09, Traes_6DL_1AEA7B869, Traes_6DL_244C908B5, Traes_6DL_247700A2D, Traes_6DL_24C16EA2B, Traes_6DL_2BAA4B7AA, Traes_6DL_2C24B8C9E, Traes_6DL_33CEA818C, Traes_6DL_36006E6FD, Traes_6DL_4BEB993D5, Traes_6DL_4C3122052, Traes_6DL_4C3F04219, Traes_6DL_5AEB328FD, Traes_6DL_603E32A07, Traes_6DL_61AA02A3D, Traes_6DL_64355F459,
Traes_6DL_68D3EE75B, Traes_6DL_6B8446DCA, Traes_6DL_710F6519F, Traes_6DL_7485ABA2F, Traes_6DL_8DC0E4ACF1, Traes_6DL_9BE52E6A4, Traes_6DL_A62FA83DC, Traes_6DL_B03D4CD04, Traes_6DL_B9FE89D1E, Traes_6DL_BDDF27A65, Traes_6DL_D582C5427, Traes_6DL_D6591AD2E, Traes_6DL_D8C428186, Traes_6DL_DCA435697, Traes_6DL_DE4187925, Traes_6DL_DE41879251, Traes_6DL_DE41879252, Traes_6DL_F52383D12, Traes_6DL_F5D781F73, Traes_6DS_00BE14814, Traes_6DS_086930130, Traes_6DS_09DDF826F, Traes_6DS_0AA8FD567, Traes_6DS_23FCEBE2D, Traes_6DS_3F14D5A86,
Traes_6DS_4BC72ACEF, Traes_6DS_5631CF5E5, Traes_6DS_5DCC72AAE, Traes_6DS_5E1541EAD, Traes_6DS_611B7FFC2, Traes_6DS_6297F20CE, Traes_6DS_660F78A23, Traes_6DS_7197A7D59, Traes_6DS_7A1EB4B66, Traes_6DS_8BA7E1972, Traes_6DS_8CB5C0B1E, Traes_6DS_8F56F52ED, Traes_6DS_9BA9DDFBC, Traes_6DS_A3EFD9656, Traes_6DS_AB999987D, Traes_6DS_ADB19C6E6, Traes_6DS_B0D5513A1, Traes_6DS_B7901A2D31, Traes_6DS_B964E38EB, Traes_6DS_BA41961BE, Traes_6DS_C9D43F477, Traes_6DS_DA16C60BF, Traes_6DS_E028BC43B, Traes_6DS_EC682031E, Traes_6DS_F0E6629F5,
Traes_6DS_F7439E268, Traes_7AL_0245C6B4E, Traes_7AL_0A5823569, Traes_7AL_1B44F545C, Traes_7AL_2096BB4DF, Traes_7AL_31B287764, Traes_7AL_4A3378136, Traes_7AL_4D97FC4CE, Traes_7AL_60BCA711A, Traes_7AL_66EE5D052, Traes_7AL_79EEDFD5D, Traes_7AL_7A73E11E5, Traes_7AL_7D2ACC986, Traes_7AL_7D63F19F5, Traes_7AL_8AE463992, Traes_7AL_947AC5C08, Traes_7AL_95FA4DBC0, Traes_7AL_9DE1880B7, Traes_7AL_A9FD754D6, Traes_7AL_AE382F8D0, Traes_7AL_B3856EBB0, Traes_7AL_C58BA6B2C, Traes_7AL_D2BEFF1C9, Traes_7AL_DA9042D70, Traes_7AL_DAC427546,
Traes_7AL_DE19C3E97, Traes_7AL_EB1BE4011, Traes_7AL_EB3F7A0BF, Traes_7AL_F507A9C43, Traes_7AL_F67D8339A, Traes_7AS_102D16639, Traes_7AS_1D042A799, Traes_7AS_1D5D7EEBF, Traes_7AS_32FDD19C8, Traes_7AS_378A12AA9, Traes_7AS_3B66B513A, Traes_7AS_40DD3BBB4, Traes_7AS_44BA3255B, Traes_7AS_4E40525C1, Traes_7AS_4E944F697, Traes_7AS_53CAFB43A, Traes_7AS_6B30CACDB, Traes_7AS_7518142CD, Traes_7AS_771AB46D6, Traes_7AS_778F86CFE, Traes_7AS_85178E0D7, Traes_7AS_9D4305585, Traes_7AS_A6C4F79C3, Traes_7AS_B16A72F4C, Traes_7AS_B406A98B1,
Traes_7AS_C7023CC03, Traes_7AS_C92ECEBAC, Traes_7AS_CB2A9275C, Traes_7AS_CBF8907D5, Traes_7AS_D5D2098C6, Traes_7AS_EBA4C4AFE, Traes_7AS_EDD0BBEFC, Traes_7AS_EE440057B, Traes_7AS_F46D04B08, Traes_7AS_FC3899044, Traes_7BL_0D56AD95C, Traes_7BL_0F5AF0279, Traes_7BL_108F39102, Traes_7BL_11A60733D, Traes_7BL_150311E1F, Traes_7BL_17313A070, Traes_7BL_1967826F1, Traes_7BL_23CB977D8, Traes_7BL_2BC10073C, Traes_7BL_31BD2F7C1, Traes_7BL_4E830DD9F, Traes_7BL_835DDC81F, Traes_7BL_838CBE6E9, Traes_7BL_8B348AE18, Traes_7BL_8B85E9E6F,
Traes_7BL_8F11D3EDE, Traes_7BL_9FFC05B90, Traes_7BL_A2036F607, Traes_7BL_A870EE3B7, Traes_7BL_C6189A653, Traes_7BL_CACA35B4C, Traes_7BL_D5E96B3C6, Traes_7BL_DB71F86C2, Traes_7BL_E36C93154, Traes_7BL_EC4E05301, Traes_7BL_EC589B489, Traes_7BL_EDD1A215E, Traes_7BL_F4A19E128, Traes_7BL_F624EA07C, Traes_7BS_0B1F58B15, Traes_7BS_13F26FFE4, Traes_7BS_1AADA3F27, Traes_7BS_2F91CE4A5, Traes_7BS_3232D7FAC, Traes_7BS_32C3BE6F7, Traes_7BS_368E1FE76, Traes_7BS_3DFEC17DC, Traes_7BS_415306378, Traes_7BS_4B40A3036, Traes_7BS_55471F0FB,
Traes_7BS_57BAB92B4, Traes_7BS_598310C32, Traes_7BS_6A8DBF06C, Traes_7BS_6AF5B9CC8, Traes_7BS_7AB3061DF, Traes_7BS_7E9C070B8, Traes_7BS_7FA361616, Traes_7BS_93869C708, Traes_7BS_94E6E7075, Traes_7BS_97E9B252A, Traes_7BS_A073543121, Traes_7BS_A4D58FF51, Traes_7BS_AB3A97471, Traes_7BS_ACE0154FB, Traes_7BS_B54492B69, Traes_7BS_BC0866ABB, Traes_7BS_C08631356, Traes_7BS_C1672B40D, Traes_7BS_C80D337FD, Traes_7BS_D48ECD082, Traes_7BS_DDB4D7D59, Traes_7BS_DE3B9C449, Traes_7BS_F845A90EC, Traes_7DL_12C8D338E, Traes_7DL_152C15E3A,
Traes_7DL_1D415A4CF, Traes_7DL_1ED6863DA, Traes_7DL_2357EDD69, Traes_7DL_27FDC0FC6, Traes_7DL_32C281C7C, Traes_7DL_3343BF5D3, Traes_7DL_365ECF19A, Traes_7DL_392C675C7, Traes_7DL_434E0F3E1, Traes_7DL_57233932C, Traes_7DL_5D8AF9664, Traes_7DL_68CB1808C, Traes_7DL_73A30D38E, Traes_7DL_81259DD06, Traes_7DL_8F1B8F5BE, Traes_7DL_930094B08, Traes_7DL_A2604A6D5, Traes_7DL_A71E2D464, Traes_7DL_AD2356120, Traes_7DL_AF1D10B40, Traes_7DL_B2617A3F5, Traes_7DL_B5FDD65FF, Traes_7DL_BC1941AA3, Traes_7DL_C04B75706, Traes_7DL_C8E2918AA,
Traes_7DL_D5AD8EB4B, Traes_7DL_D90213058, Traes_7DL_D97D4666A, Traes_7DL_EE440057B, Traes_7DL_F7D784F1F, Traes_7DL_FE457F7CD, Traes_7DS_02539EB3B, Traes_7DS_0292991B3, Traes_7DS_0B70FFE9A, Traes_7DS_0DA047A5F, Traes_7DS_0F1E7D237, Traes_7DS_113FFD0F0, Traes_7DS_219826521, Traes_7DS_2715D1A70, Traes_7DS_2806302BF, Traes_7DS_3A823DCC0, Traes_7DS_4601AF083, Traes_7DS_4E621A250, Traes_7DS_4FB122431, Traes_7DS_6C7AE6FF8, Traes_7DS_6D03F5225, Traes_7DS_75DABFEA7, Traes_7DS_7EFED1BBD, Traes_7DS_7FF1BD780, Traes_7DS_86E306316,
Traes_7DS_8B7C02BBC, Traes_7DS_95B66A10F, Traes_7DS_A6E23734B, Traes_7DS_A8CA63672, Traes_7DS_A96ECFE87, Traes_7DS_B6B035BE8, Traes_7DS_B7E356F89, Traes_7DS_BCC35B081, Traes_7DS_D5FE1DB12, Traes_7DS_DA78DB101, Traes_7DS_DD665CBFB, Traes_7DS_EB10DBA07, Traes_7DS_EC04B88B4, Traes_7DS_ECBC4D3DC, Traes_7DS_EEB7F909A
